Entner-Doudoroff pathway in Actinokineospora auranticolor

Class: Carbohydrate metabolism. Proteins placed by automatic annotation (unreviewed entries).

Member: phosphogluconate dehydratase (EC 4.2.1.12). Genes: edd (CLV40_104125, A0A2S6GUS8)
  6-phospho-D-gluconate = 2-dehydro-3-deoxy-6-phospho-D-gluconate + H2O [RHEA:17277]
